Cyclic 2,3-diphosphoglycerate biosynthesis in Methanotorris formicicus Mc-S-70

Class: Thermoadapter biosynthesis. Proteins placed by automatic annotation (unreviewed entries).

Sub-pathway: cyclic 2,3-diphosphoglycerate from 2-phospho-D-glycerate
Step 1 of 2: 2-phosphoglycerate kinase (EC 2.7.2.16). Genes: pgk2 (MetfoDRAFT_1160, H1KZD7)
  (2R)-2-phosphoglycerate + ATP = (2R)-2,3-bisphosphoglycerate + ADP + H(+) [RHEA:42408]
